# Penicillin and cephalosporin biosynthesis - Ferriphaselus amnicola
KEGG pathway fam00311
Organism: Ferriphaselus amnicola (Prokaryotes > Bacteria > Betaproteobacteria > Ferriphaselus)
Genes are placed on KEGG's reference pathway by orthology. The organism may not use every step.
Only part of this genome's gene assignments is listed here.
Class: Metabolism > Biosynthesis of other secondary metabolites

Penicillins (Penams) and cephalosporins (cephems) are beta-lactam antibiotics containing 6-aminopenicillanate (6-APA) and 7-aminocephalosporanate (7-ACA) nuclei, respectively. 6-APA and 7-ACA are key intermediates for a variety of semisynthetic penicillin and cephalosporin derivatives. Penicillins are produced only by fungi, while cephalosporins (including cephamycins) are produced by fungi and bacteria. Both antibiotics are synthesized from L-2-aminoadipate, L-cysteine and L-valine through a common pathway. It starts with the condensation of these three amino acids by the non-ribosomal peptide synthetase to form the tripeptide delta-(L-2-aminoadipyl)-L-cysteinyl-D-valine (ACV). The linear ACV tripeptide is then converted to bicyclic isopenicillin N by isopenicillin N synthase, in which the beta-lactam ring is formed. Isopenicillin N is the branch point of penicillin and cephalosporin pathways.

Reactions
Cephalosporin C => (7R)-7-(5-Carboxy-5-oxopentanoyl)aminocephalosporinate. Cephalosporin C + H2O + Oxygen <=> (7R)-7-(5-Carboxy-5-oxopentanoyl)aminocephalosporinate + Ammonia + Hydrogen peroxide (R07400, EC 1.4.3.3). Catalysed by D-amino-acid oxidase: OYT1_ch1919.
